One subsystem of EMBL GEMs Desulfotomaculum intricatum NBRC 109411, a genome-scale metabolic model of Desulfotomaculum intricatum NBRC 109411: 15 reactions and 13 genes.
The model file names no subsystems; reactions are grouped by the subsystem or pathway that their identifiers have in BiGG, VMH, KEGG or MetaCyc, so a group may be only a fragment of its pathway.

1. Acetolactate synthase, EC 2.2.1.6
   H+ + 2 Pyruvate -> (S)-2-Acetolactate + CO2  (cytosol)
   Genes: (WP_066632737.1 and WP_066637978.1) or (WP_066637975.1 and WP_066637978.1)

2. Ketol-acid reductoisomerase (2,3-dihydroxy-3-methylbutanoate), EC 1.1.1.86
   (R)-2,3-Dihydroxy-3-methylbutanoate + NADP+ <-> (S)-2-Acetolactate + H+ + NADPH  (cytosol)
   Genes: WP_066637972.1

3. Dihydroxy-acid dehydratase (2,3-dihydroxy-3-methylbutanoate), EC 4.2.1.9
   (R)-2,3-Dihydroxy-3-methylbutanoate -> 3-Methyl-2-oxobutanoate + H2O  (cytosol)
   Genes: WP_066637981.1

4. 2-isopropylmalate synthase, EC 2.3.3.13
   3-Methyl-2-oxobutanoate + Acetyl-CoA + H2O -> 3-Carboxy-3-hydroxy-4-methylpentanoate + CoA + H+  (cytosol)
   Genes: WP_066632794.1 or WP_066637955.1 or WP_066637966.1

5. 2-isopropylmalate hydratase, EC 4.2.1.33
   2-Isopropylmaleate + H2O <-> 3-Carboxy-3-hydroxy-4-methylpentanoate  (cytosol)
   Genes: WP_066637961.1 and WP_066637963.1

6. Valine transaminase, EC 2.6.1.6
   2-Oxoglutarate + L-Valine <-> 3-Methyl-2-oxobutanoate + L-Glutamate  (cytosol)
   Genes: WP_066637983.1

7. Isoleucine transaminase, EC 2.6.1.42
   2-Oxoglutarate + L-Isoleucine <-> (S)-3-Methyl-2-oxopentanoate + L-Glutamate  (cytosol)
   Genes: WP_066637983.1

8. Leucine transaminase, EC 2.6.1.67
   2-Oxoglutarate + L-Leucine <-> 4-Methyl-2-oxopentanoate + L-Glutamate  (cytosol)
   Genes: WP_066637983.1

9. 3-isopropylmalate dehydrogenase, EC 1.1.1.85
   3-Carboxy-2-hydroxy-4-methylpentanoate + NAD+ -> 3-Carboxy-4-methyl-2-oxopentanoate + H+ + NADH  (cytosol)
   Genes: WP_066637958.1

10. 2-Oxo-4-methyl-3-carboxypentanoate decarboxylation, EC 1.1.1.85
   3-Carboxy-4-methyl-2-oxopentanoate + H+ -> 4-Methyl-2-oxopentanoate + CO2  (cytosol)
   Genes: none (spontaneous)

11. 3-isopropylmalate dehydratase, EC 4.2.1.33
   3-Carboxy-2-hydroxy-4-methylpentanoate <-> 2-Isopropylmaleate + H2O  (cytosol)
   Genes: WP_066637961.1 and WP_066637963.1

12. L-threonine deaminase, EC 4.3.1.19
   L-Threonine -> 2-Oxobutanoate + Ammonium  (cytosol)
   Genes: WP_066634295.1

13. 2-aceto-2-hydroxybutanoate synthase, EC 2.2.1.6
   2-Oxobutanoate + H+ + Pyruvate -> (S)-2-Aceto-2-hydroxybutanoate + CO2  (cytosol)
   Genes: (WP_066632737.1 and WP_066637978.1) or (WP_066637975.1 and WP_066637978.1)

14. Ketol-acid reductoisomerase (2-Acetolactate), EC 1.1.1.86
   (S)-2-Aceto-2-hydroxybutanoate + H+ + NADPH <-> (R)-2,3-Dihydroxy-3-methylpentanoate + NADP+  (cytosol)
   Genes: WP_066637972.1

15. Dihydroxy-acid dehydratase (2,3-dihydroxy-3-methylpentanoate), EC 4.2.1.9
   (R)-2,3-Dihydroxy-3-methylpentanoate -> (S)-3-Methyl-2-oxopentanoate + H2O  (cytosol)
   Genes: WP_066637981.1

Genes: WP_066632737.1, WP_066637978.1, WP_066637975.1, WP_066637981.1, WP_066637983.1, WP_066637958.1, WP_066637961.1, WP_066637963.1, WP_066632794.1, WP_066637955.1, WP_066637966.1, WP_066637972.1, WP_066634295.1

Subsystem: Valine, leucine, and isoleucine metabolism